Organism: Petunia axillaris
Source: MapMan bin assignment (PLAZA 5.0)

Genes assigned to this bin (29):
Peaxi162Scf01078g00412, Peaxi162Scf01089g00032, Peaxi162Scf00191g01212, Peaxi162Scf00574g00014, Peaxi162Scf00732g00044, Peaxi162Scf00162g00092, Peaxi162Scf00347g00104, Peaxi162Scf00732g00048, Peaxi162Scf00734g00210, Peaxi162Scf00167g00138, Peaxi162Scf00788g00033, Peaxi162Scf00332g00058, Peaxi162Scf00390g00042, Peaxi162Scf00465g00095, Peaxi162Scf00207g00045, Peaxi162Scf00605g00011, Peaxi162Scf00046g00717, Peaxi162Scf00313g00916, Peaxi162Scf00464g00004, Peaxi162Scf00062g00033, Peaxi162Scf00258g00044, Peaxi162Scf23003g00001, Peaxi162Scf00674g00311, Peaxi162Scf00131g00192, Peaxi162Scf00164g00413,
Peaxi162Scf00009g00082, Peaxi162Scf00032g02720, Peaxi162Scf00854g00221, Peaxi162Scf00162g00042

MapMan bin: Protein modification > phosphorylation > CAMK protein kinase superfamily > SNF1-related protein kinase (SnRK3)
Identifier: 18.4.5.3
Parent bin: Protein modification > phosphorylation > CAMK protein kinase superfamily
